A KEGG organism pathway
Organism: Mustela putorius furo (domestic ferret) (Eukaryotes > Animals > Mammals > Carnivora)
Genes are placed on KEGG's reference pathway by orthology. The organism may not use every step.

Interactions and regulation (reference wiring, genes placed by orthology):
* Key: -> activation, -| inhibition, => induced expression, =| repressed expression, --- binding, -+- dissociation, ..> indirect effect, -/- lost interaction, ... state change.
* Acetylcholine -> CHRNA6
* Nicotine --- CHRNA6
* 4-Aminobutanoate -> GABRA3 group (GABRA3, GABRA1, GABRA2, GABRA6, GABRA4, GABRA5, GABRB2, GABRB1, GABRB3, GABRG3, GABRG2, GABRG1, GABRD, GABRE, GABRQ, GABRP, GABRR3, GABRR2, GABRR1, 106003318 [GABRB])
* Acetylcholine -> CHRNA4/CHRNB2
* Nicotine --- CHRNA4/CHRNB2
* Acetylcholine -> CHRNA7
* Nicotine -> CHRNA7
* L-Glutamate -> GRIN1 group (GRIN1, GRIN2A, GRIN2B, GRIN2C, GRIN2D, GRIN3A, GRIN3B); GRIA1 group (GRIA1, GRIA2, GRIA3, GRIA4)

Genes:
* CACNA1A (101674676): voltage-dependent P/Q-type calcium channel subunit alpha-1A [K04344]
* CHRNA4 (101690282): nicotinic acetylcholine receptor alpha-4 [K04806]
* CHRNA6 (101689604): nicotinic acetylcholine receptor alpha-6 [K04808]
* CHRNA7 (101681443): neuronal acetylcholine receptor subunit alpha-7 [K04809]
* CHRNB2 (101672344): nicotinic acetylcholine receptor beta-2 [K04813]
* CACNA1B (101673094): voltage-dependent N-type calcium channel subunit alpha-1B isoform X2 [K04849]
* GABRA3 (101676892): gamma-aminobutyric acid receptor subunit alpha-3 isoform X1 [K05175]
* GABRA1 (101691066): gamma-aminobutyric acid receptor subunit alpha-1 [K05175]
* GABRA2 (101691269): gamma-aminobutyric acid receptor subunit alpha-2 isoform X1 [K05175]
* GABRA6 (101691707): gamma-aminobutyric acid receptor subunit alpha-6 [K05175]
* GABRA4 (101692962): gamma-aminobutyric acid receptor subunit alpha-4 [K05175]
* GABRA5 (101694403): gamma-aminobutyric acid receptor subunit alpha-5 isoform X1 [K05175]
* GABRB2 (101692177): gamma-aminobutyric acid receptor subunit beta-2 isoform X1 [K05181]
* GABRB1 (101693608): gamma-aminobutyric acid receptor subunit beta-1 isoform X1 [K05181]
* GABRB3 (101693761): gamma-aminobutyric acid receptor subunit beta-3 isoform X1 [K05181]
* 106003318: gamma-aminobutyric acid receptor subunit gamma-3-like [K05181]
* GABRD (101688618): gamma-aminobutyric acid receptor subunit delta [K05184]
* GABRE (101676597): gamma-aminobutyric acid receptor subunit epsilon [K05185]
* GABRG3 (101671235): gamma-aminobutyric acid receptor subunit gamma-3 [K05186]
* GABRG2 (101690381): gamma-aminobutyric acid receptor subunit gamma-2 isoform X1 [K05186]
* GABRG1 (101690601): gamma-aminobutyric acid receptor subunit gamma-1 isoform X1 [K05186]
* GABRP (101673788): gamma-aminobutyric acid receptor subunit pi [K05189]
* GABRR3 (101681034): gamma-aminobutyric acid receptor subunit rho-3 isoform X1 [K05190]
* GABRR2 (101688993): gamma-aminobutyric acid receptor subunit rho-2 [K05190]
* GABRR1 (101689270): gamma-aminobutyric acid receptor subunit rho-1 [K05190]
* GABRQ (101677756): gamma-aminobutyric acid receptor subunit theta [K05192]
* GRIA1 (101691708): glutamate receptor 1 isoform X1 [K05197]
* GRIA2 (101694457): glutamate receptor 2 isoform X5 [K05198]
* GRIA3 (101674543): glutamate receptor 3 isoform X1 [K05199]
* GRIA4 (101684476): glutamate receptor 4 isoform X1 [K05200]
* GRIN1 (101683487): glutamate receptor ionotropic, NMDA 1 isoform X1 [K05208]
* GRIN2A (101672107): glutamate receptor ionotropic, NMDA 2A isoform X1 [K05209]
* GRIN2B (101683074): glutamate receptor ionotropic, NMDA 2B [K05210]
* GRIN2C (101674678): glutamate receptor ionotropic, NMDA 2C [K05211]
* GRIN2D (101691917): glutamate receptor ionotropic, NMDA 2D [K05212]
* GRIN3A (101675686): glutamate receptor ionotropic, NMDA 3A isoform X1 [K05213]
* GRIN3B (101678250): glutamate receptor ionotropic, NMDA 3B [K05214]
* SLC17A8 (101671077): vesicular glutamate transporter 3 [K12302]
* SLC17A7 (101674767): vesicular glutamate transporter 1 [K12302]
* SLC17A6 (101678142): vesicular glutamate transporter 2 [K12302]
* SLC32A1 (101688041): vesicular inhibitory amino acid transporter [K15015]

The pathway described above: Nicotine addiction - Mustela putorius furo (domestic ferret)
KEGG pathway mpuf05033
Class: Human Diseases > Substance dependence
